S-adenosyl-L-methionine biosynthesis in Phaeomoniella chlamydospora

Class: Amino-acid biosynthesis. Proteins placed by automatic annotation (unreviewed entries).

Sub-pathway: S-adenosyl-L-methionine from L-methionine
Step 1 of 1: methionine adenosyltransferase (EC 2.5.1.6). Genes: UCRPC4_g02716 (A0A0G2GK87)
  L-methionine + ATP + H2O = S-adenosyl-L-methionine + phosphate + diphosphate [RHEA:21080]

Not placed at a step:
Other members. Genes: UCRPC4_g03262 (A0A0G2EJU5)
